One subsystem of Gut microbiome atlas model msp_0119, a genome-scale metabolic model of unclassified Acidaminococcaceae (metagenomic species pangenome msp_0119): 7 reactions.
The model file names no subsystems; reactions are grouped by the subsystem or pathway that their identifiers have in BiGG, VMH, KEGG or MetaCyc, so a group may be only a fragment of its pathway.

reaction | equation | compartment | EC | gene rule | PMID
butyraldehyde:NAD+ oxidoreductase (CoA-acetylating) | NAD + CoA + Butanal -> NADH + H+ + Butyryl-CoA | cytosol | 1.2.1.10, 1.2.1.57 | - | -
Butanoyl-CoA:acetate CoA-transferase | Acetate + Butyryl-CoA -> Acetyl-CoA + Butyrate | cytosol | 2.8.3.8 | - | -
acetyl-CoA: 4-hydroxybutanoate CoA transferase | Acetyl-CoA + 4-Hydroxybutanoate <-> Acetate + 4-Hydroxybutyryl-CoA | cytosol | 2.8.3.- | - | -
4-hydroxybutyryl-CoA dehydratase | 4-Hydroxybutyryl-CoA <-> H2O + 3-Butenoyl-CoA | cytosol | 4.2.1.120 | - | -
Vinylacetyl-CoA delta3-delta2-isomerase | 3-Butenoyl-CoA <-> Crotonyl-CoA | cytosol | 5.3.3.3 | - | -
4-Hydroxybutanoate:NAD+ oxidoreductase | NADH + H+ + 4-Oxobutanoate -> NAD + 4-Hydroxybutanoate | cytosol | 1.1.1.61 | - | -
(S,S)-Butane-2,3-diol:NAD+ oxidoreductase | NADH + H+ + ACTN -> NAD + (S,S)-2,3-Butanediol | cytosol | 1.1.1.76 | - | -

Subsystem: Butanoate metabolism